Organism: Verticillium dahliae VdLs.17. Proteins placed by automatic annotation (unreviewed entries).

Sub-pathway: (R)-pantoate from 3-methyl-2-oxobutanoate
Step 1 of 2: 3-methyl-2-oxobutanoate hydroxymethyltransferase (EC 2.1.2.11). Genes: VDAG_10056 (G2XIT3)
  (6R)-5,10-methylene-5,6,7,8-tetrahydrofolate + 3-methyl-2-oxobutanoate + H2O = 2-dehydropantoate + (6S)-5,6,7,8-tetrahydrofolate [RHEA:11824]

Pathway: (R)-pantothenate biosynthesis (cofactor biosynthesis) in Verticillium dahliae VdLs.17.
